Organism: Streptomyces pacificus. Proteins placed by automatic annotation (unreviewed entries).

Member: phosphatidylglycerol--prolipoprotein diacylglyceryl transferase (EC 2.5.1.145). Genes: lgt (SCWH03_13760, A0A6A0AQL4)
  L-cysteinyl-[prolipoprotein] + a 1,2-diacyl-sn-glycero-3-phospho-(1'-sn-glycerol) = an S-1,2-diacyl-sn-glyceryl-L-cysteinyl-[prolipoprotein] + sn-glycerol 1-phosphate + H(+) [RHEA:56712]

Pathway: lipoprotein biosynthesis (diacylglyceryl transfer) (protein modification) in Streptomyces pacificus.
